Rhodococcus ruber Y14

Carbohydrate-active enzymes of this genome, by CAZy family (locus or protein name [GenBank protein]).
Taxonomy ID: 1830
Lineage: cellular organisms; Bacteria; Bacillati; Actinomycetota; Actinomycetes; Mycobacteriales; Nocardiaceae; Rhodococcus
Glycoside Hydrolases (GH) in 47 proteins; GlycosylTransferases (GT) in 53 proteins; Polysaccharide Lyases (PL) in 1 proteins; Carbohydrate Esterases (CE) in 5 proteins; Carbohydrate-Binding Modules (CBM) in 4 proteins

GH1
  QYN14_09020 [WKK13687.1]
GH3
  QYN14_16125 [WKK10266.1]
GH13
  QYN14_00450 (TreS) (fragment) [WKK14641.1]
  QYN14_09150 (TreY) [WKK13713.1]
  QYN14_04725 [WKK12911.1]
  QYN14_04280 [WKK12833.1]
GH15
  QYN14_18920 [WKK10780.1]
  QYN14_23640 (OtsB) (fragment) [WKK11634.1]
  QYN14_10230 [WKK13912.1]
  QYN14_06910 [WKK13310.1]
GH23
  QYN14_26825 [WKK14904.1]
  QYN14_27325 (fragment) [WKK14968.1]
GH25
  QYN14_25520 [WKK11992.1]
  QYN14_00130 [WKK12065.1]
GH26
  QYN14_06650 [WKK13263.1]
GH43
  QYN14_22980 [WKK11517.1]
GH57
  QYN14_10560 [WKK13971.1]
GH63
  QYN14_19670 [WKK10922.1]
GH65
  QYN14_23700 (OtsB) [WKK11646.1]
  QYN14_22880 [WKK11498.1]
  QYN14_21065 [WKK11177.1]
  QYN14_04600 (OtsB) [WKK12887.1]
GH76
  QYN14_14500 [WKK09963.1]
GH77
  QYN14_03760 (MalQ) [WKK12737.1]
GH140
  QYN14_20570 [WKK11090.1]
  QYN14_20515 [WKK11083.1]
  QYN14_23735 [WKK11652.1]
GH178
  QYN14_00200 [WKK12074.1]
GH183
  QYN14_19835 [WKK10955.1]
  QYN14_22710 [WKK11467.1]
  QYN14_17965 [WKK10601.1]
  QYN14_16065 [WKK10256.1]
GHnc
  QYN14_22405 (fragment) [WKK11410.1]
  QYN14_14980 [WKK10053.1]
  QYN14_02805 [WKK12554.1]
  QYN14_02565 [WKK12509.1]
  QYN14_01925 [WKK12392.1]
  QYN14_10900 [WKK14030.1]
  QYN14_02800 [WKK12553.1]
  QYN14_01575 [WKK12327.1]
  QYN14_02045 [WKK12413.1]
  QYN14_00575 [WKK12145.1]
  QYN14_26365 [WKK14695.1]
GT1
  QYN14_05915 [WKK13129.1]
GT2
  QYN14_21825 [WKK11313.1]
  QYN14_22010 [WKK11346.1]
  QYN14_14900 [WKK10038.1]
  QYN14_21990 [WKK11342.1]
  QYN14_22005 [WKK11345.1]
  QYN14_01835 [WKK12374.1]
  QYN14_09455 [WKK13769.1]
  QYN14_11290 [WKK14102.1]
  QYN14_00460 [WKK12123.1]
  QYN14_12445 (MftF) [WKK14316.1]
  QYN14_07960 [WKK13501.1]
  QYN14_06640 [WKK13261.1]
GT4
  QYN14_21785 [WKK11305.1]
  QYN14_16765 [WKK10385.1]
  QYN14_12980 [WKK09682.1]
  QYN14_14810 [WKK10020.1]
  QYN14_14325 [WKK09929.1]
  QYN14_13360 (MshA) [WKK09751.1]
  QYN14_14825 [WKK10023.1]
  QYN14_16170 [WKK10274.1]
  QYN14_00190 [WKK12072.1]
  QYN14_06445 [WKK13223.1]
  QYN14_01805 [WKK12368.1]
  QYN14_10565 [WKK13972.1]
  QYN14_02760 (GlgA) [WKK12545.1]
  QYN14_09540 [WKK13784.1]
  QYN14_01815 [WKK12370.1]
GT4+GT4
  QYN14_01810 [WKK12369.1]
GT20
  QYN14_24205 [WKK11743.1]
  QYN14_08845 [WKK13658.1]
GT28
  QYN14_09375 (MurG) [WKK13755.1]
GT35
  QYN14_04285 (GlgP) [WKK12834.1]
GT39
  QYN14_01505 [WKK14356.1]
GT51
  QYN14_15600 [WKK10167.1]
  QYN14_19370 [WKK10864.1]
  QYN14_23025 [WKK14616.1]
  QYN14_19315 [WKK14573.1]
GT53
  QYN14_21920 [WKK11328.1]
  QYN14_21925 [WKK11329.1]
GT81
  QYN14_02735 [WKK12540.1]
GT85
  QYN14_21950 [WKK11334.1]
GT87
  QYN14_17980 [WKK10604.1]
  QYN14_02585 (fragment) [WKK12512.1]
GT89
  QYN14_21840 (ZomB) [WKK14602.1]
GT119
  QYN14_20175 [WKK11020.1]
  QYN14_03850 [WKK12753.1]
  QYN14_25900 (FtsW) [WKK14731.1]
  QYN14_09380 (FtsW) [WKK13756.1]
GTnc
  QYN14_14335 [WKK09931.1]
  QYN14_14820 [WKK10022.1]
  QYN14_14320 [WKK09928.1]
  QYN14_14330 [WKK09930.1]
PL12
  QYN14_01825 [WKK12372.1]
CE1
  QYN14_21845 [WKK11316.1]
  QYN14_21850 [WKK11317.1]
  QYN14_00385 [WKK12109.1]
CE14
  QYN14_02060 (McA) [WKK12416.1]
  QYN14_02615 (MshB) [WKK12518.1]
CBM48+GH13
  QYN14_10620 (GlgX) [WKK14462.1]
  QYN14_04275 (GlgB) [WKK12832.1]
  QYN14_09235 (TreZ) [WKK13730.1]
  QYN14_09145 (GlgX) [WKK13712.1]